MapMan bin: RNA biosynthesis > RNA polymerase II-dependent transcription > transcription initiation > TFIIh basal transcription factor complex
Species: Quercus lobata
Database: MapMan bin assignment (PLAZA 5.0)
Identifier: 15.3.3.5
Parent bin: RNA biosynthesis > RNA polymerase II-dependent transcription > transcription initiation
Child terms with annotated genes: RNA biosynthesis > RNA polymerase II-dependent transcription > transcription initiation > TFIIh basal transcription factor complex > core module (13); RNA biosynthesis > RNA polymerase II-dependent transcription > transcription initiation > TFIIh basal transcription factor complex > CAK kinase module (4)

RNA biosynthesis > RNA polymerase II-dependent transcription > transcription initiation > TFIIh basal transcription factor complex > core module (13):
LOC115970023, QL02p047967, QL05p039825, QL12p013194, QL09p036498, LOC115959730, LOC115957249, UVH6, LOC115971930, QL07p005503, QL02p047919, QL04p000617, GTF2H2

RNA biosynthesis > RNA polymerase II-dependent transcription > transcription initiation > TFIIh basal transcription factor complex > CAK kinase module (4):
QL03p012886 LOC115977292 QL03p007603 QL03p007589
